Pathway: Purine metabolism - Paucilactobacillus hokkaidonensis
KEGG pathway lho00230
Organism: Paucilactobacillus hokkaidonensis (Prokaryotes > Bacteria > Bacilli > Paucilactobacillus)
Derived from the reference map by orthology, which does not show that the pathway is active here.
Only part of this genome's gene assignments is listed here.
Class: Metabolism > Nucleotide metabolism

## De novo purine biosynthesis, PRPP + glutamine => IMP (module M00048, complete in this genome)
1) 5-Phospho-alpha-D-ribose 1-diphosphate + L-Glutamine => 5-Phosphoribosylamine. 5-Phosphoribosylamine + Diphosphate + L-Glutamate <=> L-Glutamine + 5-Phospho-alpha-D-ribose 1-diphosphate + H2O (R01072, EC 2.4.2.14). Catalysed by amidophosphoribosyltransferase: LOOC260_110870.
2) 5-Phosphoribosylamine => 5'-Phosphoribosylglycinamide. ATP + 5-Phosphoribosylamine + Glycine <=> ADP + Orthophosphate + 5'-Phosphoribosylglycinamide (R04144, EC 6.3.4.13). Catalysed by phosphoribosylamine---glycine ligase: purD (LOOC260_110910).
3) 5'-Phosphoribosylglycinamide => 5'-Phosphoribosyl-N-formylglycinamide. 10-Formyltetrahydrofolate + 5'-Phosphoribosylglycinamide <=> Tetrahydrofolate + 5'-Phosphoribosyl-N-formylglycinamide (R04325, EC 2.1.2.2). Catalysed by phosphoribosylglycinamide formyltransferase 1: LOOC260_110890.
4) 5'-Phosphoribosyl-N-formylglycinamide => 2-(Formamido)-N1-(5'-phosphoribosyl)acetamidine. ATP + 5'-Phosphoribosyl-N-formylglycinamide + L-Glutamine + H2O <=> ADP + Orthophosphate + 2-(Formamido)-N1-(5'-phosphoribosyl)acetamidine + L-Glutamate (R04463, EC 6.3.5.3). Catalysed by phosphoribosylformylglycinamidine synthase subunit PurS: LOOC260_110840; phosphoribosylformylglycinamidine synthase subunit PurQ / glutaminase: LOOC260_110850; phosphoribosylformylglycinamidine synthase subunit PurL: LOOC260_110860.
5) 2-(Formamido)-N1-(5'-phosphoribosyl)acetamidine => Aminoimidazole ribotide. ATP + 2-(Formamido)-N1-(5'-phosphoribosyl)acetamidine <=> ADP + Orthophosphate + Aminoimidazole ribotide (R04208, EC 6.3.3.1). Catalysed by phosphoribosylformylglycinamidine cyclo-ligase: LOOC260_110880.
6) Aminoimidazole ribotide => 5-Carboxyamino-1-(5-phospho-D-ribosyl)imidazole. ATP + Aminoimidazole ribotide + HCO3- <=> ADP + Orthophosphate + 5-Carboxyamino-1-(5-phospho-D-ribosyl)imidazole (R07404, EC 6.3.4.18). Catalysed by 5-(carboxyamino)imidazole ribonucleotide synthase: LOOC260_106160, LOOC260_110820.
7) 5-Carboxyamino-1-(5-phospho-D-ribosyl)imidazole <=> 1-(5-Phospho-D-ribosyl)-5-amino-4-imidazolecarboxylate (R07405, EC 5.4.99.18). Catalysed by 5-(carboxyamino)imidazole ribonucleotide mutase: LOOC260_110810.
8) 1-(5-Phospho-D-ribosyl)-5-amino-4-imidazolecarboxylate <=> 1-(5'-Phosphoribosyl)-5-amino-4-(N-succinocarboxamide)-imidazole. ATP + 1-(5-Phospho-D-ribosyl)-5-amino-4-imidazolecarboxylate + L-Aspartate <=> ADP + Orthophosphate + 1-(5'-Phosphoribosyl)-5-amino-4-(N-succinocarboxamide)-imidazole (R04591, EC 6.3.2.6). Catalysed by phosphoribosylaminoimidazole-succinocarboxamide synthase: LOOC260_110830.
9) 1-(5'-Phosphoribosyl)-5-amino-4-(N-succinocarboxamide)-imidazole <=> 1-(5'-Phosphoribosyl)-5-amino-4-imidazolecarboxamide. 1-(5'-Phosphoribosyl)-5-amino-4-(N-succinocarboxamide)-imidazole <=> Fumarate + 1-(5'-Phosphoribosyl)-5-amino-4-imidazolecarboxamide (R04559, EC 4.3.2.2). Catalysed by adenylosuccinate lyase: purB (LOOC260_122380).
10) 1-(5'-Phosphoribosyl)-5-amino-4-imidazolecarboxamide => 1-(5'-Phosphoribosyl)-5-formamido-4-imidazolecarboxamide. 10-Formyltetrahydrofolate + 1-(5'-Phosphoribosyl)-5-amino-4-imidazolecarboxamide <=> Tetrahydrofolate + 1-(5'-Phosphoribosyl)-5-formamido-4-imidazolecarboxamide (R04560, EC 2.1.2.3). Catalysed by phosphoribosylaminoimidazolecarboxamide formyltransferase / IMP cyclohydrolase: purH (LOOC260_110900).
11) 1-(5'-Phosphoribosyl)-5-formamido-4-imidazolecarboxamide <=> IMP. IMP + H2O <=> 1-(5'-Phosphoribosyl)-5-formamido-4-imidazolecarboxamide (R01127, EC 3.5.4.10). Catalysed by phosphoribosylaminoimidazolecarboxamide formyltransferase / IMP cyclohydrolase: purH.

## Guanine ribonucleotide biosynthesis, IMP => GDP,GTP (module M00050, complete in this genome)
1) IMP => Xanthosine 5'-phosphate. IMP + NAD+ + H2O <=> Xanthosine 5'-phosphate + NADH + H+ (R01130, EC 1.1.1.205). Catalysed by IMP dehydrogenase: LOOC260_102200.
2) Xanthosine 5'-phosphate => GMP. ATP + Xanthosine 5'-phosphate + Ammonia <=> AMP + Diphosphate + GMP (R01230, EC 6.3.5.2). Catalysed by GMP synthase (glutamine-hydrolysing): guaA (LOOC260_118910). Alternatively: ATP + Xanthosine 5'-phosphate + L-Glutamine + H2O <=> AMP + Diphosphate + GMP + L-Glutamate (R01231, EC 6.3.5.2). Catalysed by GMP synthase (glutamine-hydrolysing): guaA.
3) GMP <=> GDP. ATP + GMP <=> ADP + GDP (R00332, EC 2.7.4.8). Catalysed by guanylate kinase: LOOC260_110270, LOOC260_119350.
4) GDP <=> GTP. ATP + GDP <=> ADP + GTP (R00330, EC 2.7.4.6). Catalysed by nucleoside-diphosphate kinase: LOOC260_103130.

## Adenine ribonucleotide biosynthesis, IMP => ADP,ATP (module M00049, complete in this genome)
1) IMP => N6-(1,2-Dicarboxyethyl)-AMP. GTP + IMP + L-Aspartate <=> GDP + Orthophosphate + N6-(1,2-Dicarboxyethyl)-AMP (R01135, EC 6.3.4.4). Catalysed by adenylosuccinate synthase: purA (LOOC260_122390).
2) N6-(1,2-Dicarboxyethyl)-AMP => AMP. N6-(1,2-Dicarboxyethyl)-AMP <=> Fumarate + AMP (R01083, EC 4.3.2.2). Catalysed by adenylosuccinate lyase: purB.
3) AMP <=> ADP. ATP + AMP <=> 2 ADP (R00127, EC 2.7.4.3). Catalysed by adenylate kinase: adk (LOOC260_105590).
4) ADP <=> ATP. ATP + NDP <=> ADP + Nucleoside triphosphate (R00331, EC 2.7.4.6). Catalysed by nucleoside-diphosphate kinase: LOOC260_103130.

## Deoxyribonucleotide biosynthesis, ADP/GDP/CDP/UDP => dATP/dGTP/dCTP/dUTP (module M00053, complete in this genome)
1) ADP => dADP. dADP + Thioredoxin disulfide + H2O <=> Thioredoxin + ADP (R02017, EC 1.17.4.1). Catalysed by ribonucleoside-diphosphate reductase alpha chain: LOOC260_117380; ribonucleoside-diphosphate reductase beta chain: LOOC260_117390.
2) dADP <=> dATP. ATP + dADP <=> ADP + dATP (R01137, EC 2.7.4.6). Catalysed by nucleoside-diphosphate kinase: LOOC260_103130.
3) New starting compound: GDP => dGDP. dGDP + Thioredoxin disulfide + H2O <=> GDP + Thioredoxin (R02019, EC 1.17.4.1). Catalysed by ribonucleoside-diphosphate reductase alpha chain: LOOC260_117380; ribonucleoside-diphosphate reductase beta chain: LOOC260_117390.
4) dGDP <=> dGTP. ATP + dGDP <=> ADP + dGTP (R01857, EC 2.7.4.6). Catalysed by nucleoside-diphosphate kinase: LOOC260_103130.
5) New starting compound: CDP => dCDP. dCDP + Thioredoxin disulfide + H2O <=> Thioredoxin + CDP (R02024, EC 1.17.4.1). Catalysed by ribonucleoside-diphosphate reductase alpha chain: LOOC260_117380; ribonucleoside-diphosphate reductase beta chain: LOOC260_117390.
6) dCDP => dCTP. ATP + dCDP <=> ADP + dCTP (R02326, EC 2.7.4.6). Catalysed by nucleoside-diphosphate kinase: LOOC260_103130.
7) New starting compound: UDP => dUDP. dUDP + Thioredoxin disulfide + H2O <=> Thioredoxin + UDP (R02018, EC 1.17.4.1). Catalysed by ribonucleoside-diphosphate reductase alpha chain: LOOC260_117380; ribonucleoside-diphosphate reductase beta chain: LOOC260_117390.
8) dUDP => dUTP. ATP + dUDP <=> ADP + dUTP (R02331, EC 2.7.4.6). Catalysed by nucleoside-diphosphate kinase: LOOC260_103130.

## Guanine ribonucleotide degradation, GMP => Urate (module M00959, partly present)
1) GMP => Guanosine. Reaction R01227.
2) Guanosine <=> Guanine. Guanosine + Orthophosphate <=> Guanine + alpha-D-Ribose 1-phosphate (R02147, EC 2.4.2.1). Catalysed by purine-nucleoside phosphorylase: deoD (LOOC260_119000).
3) Guanine => Xanthine. Guanine + H2O <=> Xanthine + Ammonia (R01676, EC 3.5.4.3). Catalysed by guanine deaminase: LOOC260_107320.
4) Xanthine => Urate. Reaction R02103 or R02107.

## Further reactions
- Inosine <=> Hypoxanthine. Inosine + Orthophosphate <=> Hypoxanthine + alpha-D-Ribose 1-phosphate (R01863, EC 2.4.2.1). Catalysed by purine-nucleoside phosphorylase: deoD.
- D-Ribose 5-phosphate => 5-Phospho-alpha-D-ribose 1-diphosphate. ATP + D-Ribose 5-phosphate <=> AMP + 5-Phospho-alpha-D-ribose 1-diphosphate (R01049, EC 2.7.6.1). Catalysed by ribose-phosphate pyrophosphokinase: LOOC260_103790, LOOC260_113600.
- 1-(5'-Phosphoribosyl)-5-amino-4-imidazolecarboxamide <=> 5-Amino-4-imidazolecarboxyamide. 1-(5'-Phosphoribosyl)-5-amino-4-imidazolecarboxamide + Diphosphate <=> 5-Amino-4-imidazolecarboxyamide + 5-Phospho-alpha-D-ribose 1-diphosphate (R04378, EC 2.4.2.7). Catalysed by adenine phosphoribosyltransferase: LOOC260_113110.
- Hypoxanthine => IMP. IMP + Diphosphate <=> Hypoxanthine + 5-Phospho-alpha-D-ribose 1-diphosphate (R01132, EC 2.4.2.8). Catalysed by hypoxanthine phosphoribosyltransferase: LOOC260_104080.
- Adenine <=> Deoxyadenosine. Deoxyadenosine + Orthophosphate <=> Adenine + 2-Deoxy-D-ribose 1-phosphate (R02557, EC 2.4.2.1). Catalysed by purine-nucleoside phosphorylase: deoD.
- dAMP <=> dADP. ATP + dAMP <=> ADP + dADP (R01547, EC 2.7.4.3). Catalysed by adenylate kinase: adk.
- Deoxyinosine <=> Hypoxanthine. Deoxyinosine + Orthophosphate <=> Hypoxanthine + 2-Deoxy-D-ribose 1-phosphate (R02748, EC 2.4.2.1). Catalysed by purine-nucleoside phosphorylase: deoD.
- AMP <=> Adenine. AMP + Diphosphate <=> Adenine + 5-Phospho-alpha-D-ribose 1-diphosphate (R00190, EC 2.4.2.7). Catalysed by adenine phosphoribosyltransferase: LOOC260_113110.
- Adenosine <=> Adenine. Adenosine + Orthophosphate <=> Adenine + alpha-D-Ribose 1-phosphate (R01561, EC 2.4.2.1). Catalysed by purine-nucleoside phosphorylase: deoD.
- Xanthine => Xanthosine 5'-phosphate. Xanthosine 5'-phosphate + Diphosphate <=> Xanthine + 5-Phospho-alpha-D-ribose 1-diphosphate (R02142, EC 2.4.2.22, 2.4.2.8). Catalysed by hypoxanthine phosphoribosyltransferase: LOOC260_104080; xanthine phosphoribosyltransferase: LOOC260_106150.
- Xanthosine <=> Xanthine. Xanthosine + Orthophosphate <=> Xanthine + alpha-D-Ribose 1-phosphate (R02297, EC 2.4.2.1). Catalysed by purine-nucleoside phosphorylase: deoD.
- P1,P4-Bis(5'-adenosyl)tetraphosphate => ATP. P1,P4-Bis(5'-adenosyl)tetraphosphate + H2O <=> ATP + AMP (R00184, EC 3.6.1.17). Catalysed by bis(5'-nucleosidyl)-tetraphosphatase: LOOC260_119360.
- ATP => dATP. ATP + Formate <=> dATP + CO2 + H2O (R11634, EC 1.1.98.6). Catalysed by ribonucleoside-triphosphate reductase (formate): LOOC260_107250.
- GMP => IMP. IMP + Ammonia + NADP+ <=> GMP + NADPH + H+ (R01134, EC 1.7.1.7). Catalysed by GMP reductase: guaC (LOOC260_122400).
- Guanine => GMP. GMP + Diphosphate <=> Guanine + 5-Phospho-alpha-D-ribose 1-diphosphate (R01229, EC 2.4.2.22, 2.4.2.8). Catalysed by hypoxanthine phosphoribosyltransferase: LOOC260_104080; xanthine phosphoribosyltransferase: LOOC260_106150.
- dGTP => dGMP. dGTP + H2O <=> dGMP + Diphosphate (R01855, EC 3.6.1.-). Catalysed by XTP/dITP diphosphohydrolase: LOOC260_112890, LOOC260_115190.
- dGMP <=> dGDP. ATP + dGMP <=> ADP + dGDP (R02090, EC 2.7.4.8). Catalysed by guanylate kinase: LOOC260_110270, LOOC260_119350.
- N6-Succino-2-amino-2'-deoxyadenylate => dZMP. N6-Succino-2-amino-2'-deoxyadenylate <=> dZMP + Fumarate (R12851, EC 4.3.2.2). Catalysed by adenylosuccinate lyase: purB.
- dZMP => dZDP. dZMP + ATP <=> dZDP + ADP (R12852, EC 2.7.4.8). Catalysed by guanylate kinase: LOOC260_110270, LOOC260_119350.
- dZDP => dZTP. dZDP + ATP <=> dZTP + ADP (R12853, EC 2.7.4.6). Catalysed by nucleoside-diphosphate kinase: LOOC260_103130.
- Deoxyguanosine <=> Guanine. Deoxyguanosine + Orthophosphate <=> Guanine + 2-Deoxy-D-ribose 1-phosphate (R01969, EC 2.4.2.1). Catalysed by purine-nucleoside phosphorylase: deoD.
- GTP => Guanosine 3'-diphosphate 5'-triphosphate. ATP + GTP <=> AMP + Guanosine 3'-diphosphate 5'-triphosphate (R00429, EC 2.7.6.5). Catalysed by GTP diphosphokinase / guanosine-3',5'-bis(diphosphate) 3'-diphosphatase: LOOC260_111800; GTP pyrophosphokinase: LOOC260_101720, LOOC260_113980.
- Guanosine 3'-diphosphate 5'-triphosphate <=> Guanosine 3',5'-bis(diphosphate). Guanosine 3'-diphosphate 5'-triphosphate + H2O <=> Guanosine 3',5'-bis(diphosphate) + Orthophosphate (R03409, EC 3.6.1.11, 3.6.1.40). Catalysed by exopolyphosphatase / guanosine-5'-triphosphate,3'-diphosphate pyrophosphatase: LOOC260_103590.
- Guanosine 3',5'-bis(diphosphate) <=> GDP. Guanosine 3',5'-bis(diphosphate) + H2O <=> GDP + Diphosphate (R00336, EC 3.1.7.2). Catalysed by GTP diphosphokinase / guanosine-3',5'-bis(diphosphate) 3'-diphosphatase: LOOC260_111800.
- GTP => P1,P4-Bis(5'-guanosyl) tetraphosphate. P1,P4-Bis(5'-guanosyl) tetraphosphate + H2O <=> GTP + GMP (R01232, EC 3.6.1.17). Catalysed by bis(5'-nucleosidyl)-tetraphosphatase: LOOC260_119360.
- GTP => dGTP. GTP + Formate <=> dGTP + CO2 + H2O (R11633, EC 1.1.98.6). Catalysed by ribonucleoside-triphosphate reductase (formate): LOOC260_107250.
- IDP <=> ITP. ATP + IDP <=> ADP + ITP (R00722, EC 2.7.4.6). Catalysed by nucleoside-diphosphate kinase: LOOC260_103130.
- ITP => IMP. ITP + H2O <=> IMP + Diphosphate (R00720, EC 3.6.1.66). Catalysed by XTP/dITP diphosphohydrolase: LOOC260_112890, LOOC260_115190.
- ADP-ribose => D-Ribose 5-phosphate. ADP-ribose + H2O <=> AMP + D-Ribose 5-phosphate (R01054, EC 3.6.1.13, 3.6.1.-). Catalysed by ADP-ribose diphosphatase: nudF (LOOC260_113690).
- alpha-D-Ribose 1-phosphate <=> D-Ribose 5-phosphate (R01057, EC 5.4.2.2, 5.4.2.7). Catalysed by phosphoglucomutase: pgm (LOOC260_116920); phosphopentomutase: deoB (LOOC260_119010).
- P1,P4-Bis(5'-xanthosyl) tetraphosphate => XTP. P1,P4-Bis(5'-xanthosyl) tetraphosphate + H2O <=> XTP + Xanthosine 5'-phosphate (R02805, EC 3.6.1.17). Catalysed by bis(5'-nucleosidyl)-tetraphosphatase: LOOC260_119360.
- XTP => Xanthosine 5'-phosphate. XTP + H2O <=> Xanthosine 5'-phosphate + Diphosphate (R02720, EC 3.6.1.66). Catalysed by XTP/dITP diphosphohydrolase: LOOC260_112890, LOOC260_115190.
- dIDP <=> dITP. ATP + dIDP <=> ADP + dITP (R03530, EC 2.7.4.6). Catalysed by nucleoside-diphosphate kinase: LOOC260_103130.
- dITP => 2'-Deoxyinosine 5'-phosphate. dITP + H2O <=> 2'-Deoxyinosine 5'-phosphate + Diphosphate (R03531, EC 3.6.1.66). Catalysed by XTP/dITP diphosphohydrolase: LOOC260_112890, LOOC260_115190.

## Modules complete in this genome
- De novo purine biosynthesis, PRPP + glutamine => IMP (M00048)
- Adenine ribonucleotide biosynthesis, IMP => ADP,ATP (M00049)
- Guanine ribonucleotide biosynthesis, IMP => GDP,GTP (M00050)
- Deoxyribonucleotide biosynthesis, ADP/GDP/CDP/UDP => dATP/dGTP/dCTP/dUTP (M00053)
- PRPP biosynthesis, ribose-5P => PRPP (M00005)
